Pathway: Fructose and mannose metabolism - Aliarcobacter skirrowii
KEGG pathway ask00051
Organism: Aliarcobacter skirrowii (Prokaryotes > Bacteria > Campylobacterota > Aliarcobacter)
The steps and any description are KEGG's general ones. This genome's genes are matched to them by orthology.
Class: Metabolism > Carbohydrate metabolism

GDP-L-Fuc biosynthesis, GDP-Man => GDP-L-Fuc (module M01016, complete in this genome)
(1) GDP-mannose => GDP-4-dehydro-6-deoxy-D-mannose. GDP-mannose <=> GDP-4-dehydro-6-deoxy-D-mannose + H2O (R00888, EC 4.2.1.47). Catalysed by GDPmannose 4,6-dehydratase: gmd (EI285_05395).
(2) GDP-4-dehydro-6-deoxy-D-mannose => GDP-L-fucose. GDP-L-fucose + NADP+ <=> GDP-4-dehydro-6-deoxy-D-mannose + NADPH + H+ (R05692, EC 1.1.1.271). Catalysed by GDP-L-fucose synthase: EI285_05390.

GDP-Man biosynthesis, Man => GDP-Man (module M01015, partly present)
(1) D-Mannose => D-Mannose 6-phosphate. Reaction R01326. No gene is listed for this step.
(2) D-Mannose 6-phosphate <=> D-Mannose 1-phosphate (R01818, EC 5.4.2.8). Catalysed by phosphomannomutase / phosphoglucomutase: EI285_04375.
(3) D-Mannose 1-phosphate => GDP-mannose. GTP + D-Mannose 1-phosphate <=> Diphosphate + GDP-mannose (R00885, EC 2.7.7.13). Catalysed by mannose-1-phosphate guanylyltransferase: EI285_05405.

Further reactions
D-Fructose 1,6-bisphosphate => D-Fructose 6-phosphate. D-Fructose 1,6-bisphosphate + H2O <=> D-Fructose 6-phosphate + Orthophosphate (R00762, EC 3.1.3.11). Catalysed by fructose-1,6-bisphosphatase I: EI285_04875.
D-Fructose 1,6-bisphosphate <=> D-Glyceraldehyde 3-phosphate. D-Fructose 1,6-bisphosphate <=> Glycerone phosphate + D-Glyceraldehyde 3-phosphate (R01068, EC 4.1.2.13). Catalysed by fructose-bisphosphate aldolase, class II: EI285_01695.
D-Glyceraldehyde 3-phosphate <=> Glycerone phosphate (R01015, EC 5.3.1.1). Catalysed by triosephosphate isomerase (TIM): EI285_08785.
D-Fructose 1-phosphate <=> Glycerone phosphate + D-Glyceraldehyde (R02568, EC 4.1.2.13). Catalysed by fructose-bisphosphate aldolase, class II: EI285_01695.
L-Fuculose 1-phosphate => (S)-Lactaldehyde + Glycerone phosphate. L-Fuculose 1-phosphate <=> Glycerone phosphate + (S)-Lactaldehyde (R02262, EC 4.1.2.17). Catalysed by L-fuculose-phosphate aldolase: EI285_05865.
D-Allose 6-phosphate <=> D-Allulose 6-phosphate (R09030, EC 5.3.1.6). Catalysed by ribose 5-phosphate isomerase B: rpiB (EI285_06340).

Modules complete in this genome
GDP-L-Fuc biosynthesis, GDP-Man => GDP-L-Fuc (M01016)
